Organism: Alteriqipengyuania lutimaris. Proteins placed by automatic annotation (unreviewed entries).

Sub-pathway: 5-phospho-alpha-D-ribose 1-diphosphate from D-ribose 5-phosphate (route I)
Step 1 of 1: ribose-phosphate diphosphokinase (EC 2.7.6.1). Genes: prs (DL238_02630, A0A395LJU8)
  D-ribose 5-phosphate + ATP = 5-phospho-alpha-D-ribose 1-diphosphate + AMP + H(+) [RHEA:15609]

Pathway: 5-phospho-alpha-D-ribose 1-diphosphate biosynthesis (metabolic intermediate biosynthesis) in Alteriqipengyuania lutimaris.
